External stimuli response > carbon dioxide > sensing and signalling > bicarbonate signal transducer (RHC1)
Tarenaya hassleriana, MapMan bin assignment (PLAZA 5.0)

Identifier: 26.2.1.1
Parent bin: External stimuli response > carbon dioxide > sensing and signalling

Genes assigned to this bin (1):
- THA.LOC104806352
